Organism: Dyadobacter fermentans DSM 18053, genome GCF_000023125.1 (Bacteroidota); 16 of 17 orthologous groups of one pathway present.

- PorK, Type IX secretion system/gliding motility periplasmic component PorK/GldK, forms PorK-PorN ring (COG6063): DFER_RS14405 (WP_015812380.1, 356 aa)
- PorL, Type IX secretion system/gliding motility motor stator component PorL/GldL (COG6064): DFER_RS14410 (WP_041735120.1, 271 aa)
- PorM, Type IX secretion system/gliding motility motor rotor component PorM/GldM (COG6065): DFER_RS14415 (WP_083769119.1, 530 aa)
- PorN, Type IX secretion system/gliding motility periplasmic component PorN/GldN, forms PorK-PorN ring (COG6066): DFER_RS14420 (WP_041736454.1, 349 aa)
- PorP, Outer membrane porin, includes type IX secretion system component PorP/SprF (COG6067): DFER_RS14400 (WP_187293385.1, 324 aa), DFER_RS18290 (WP_015813137.1, 343 aa), DFER_RS28695 (WP_229206133.1, 300 aa)
- PorQ, Type IX secretion system outer membrane component PorQ (COG6068): DFER_RS14690 (WP_229206004.1, 363 aa)
- PorT, Type IX secretion system outer membrane porin PorT/SprT, contains beta-barrel domain (COG6069): DFER_RS08345 (WP_015811187.1, 242 aa), DFER_RS13015 (WP_015812102.1, 223 aa), DFER_RS20020 (WP_050774709.1, 244 aa), DFER_RS23770 (WP_015814213.1, 237 aa), DFER_RS26000 (WP_015814657.1, 192 aa)
- PorU, Type IX secretion system sortase component PorU (COG6070): DFER_RS21160 (WP_015813691.1, 1110 aa), DFER_RS22620 (WP_041735439.1, 1110 aa)
- PorV, Type IX secretion system outer membrane component PorV/LptO (COG6071): DFER_RS21165 (WP_015813692.1, 385 aa)
- PorW, Type IX secretion system component PorW/SprE, contains TPR repeats (COG6072): DFER_RS25045 (WP_015814469.1, 748 aa)
- Plug, Type IX secretion system periplasmic plug component (COG6074): DFER_RS23800 (WP_015814219.1, 426 aa)
- PorX, Response regulator PorX of type IX secretion system, combines REC and PglZ domains (COG6076): DFER_RS25140 (WP_015814488.1, 521 aa)
- SprA, Type IX secretion system outer membrane translocon component Sov/SprA (COG6073): DFER_RS22250 (WP_015813907.1, 2418 aa)
- SprB, Cell surface protein, contains SprB repeat of type IX secretion system (COG6075): DFER_RS29040 (WP_015810184.1, 1104 aa)
- CTD-A, Type IX system secreted protein, contains C-terminal sorting domain type A (COG6083): DFER_RS00135 (WP_012779648.1, 543 aa), DFER_RS00240 (WP_012779669.1, 1449 aa), DFER_RS00595 (WP_012779741.1, 618 aa), DFER_RS00935 (WP_012779811.1, 680 aa), DFER_RS01200 (WP_012779864.1, 364 aa), DFER_RS01290 (WP_012779883.1, 480 aa), DFER_RS01575 (WP_229206144.1, 707 aa), DFER_RS01745 (WP_012779969.1, 665 aa), DFER_RS01900 (WP_143828629.1, 709 aa), DFER_RS01905 (WP_012780002.1, 701 aa), DFER_RS02485 (WP_012780119.1, 1575 aa), DFER_RS02630 (WP_012780145.1, 757 aa), DFER_RS03055 (WP_229206163.1, 1721 aa), DFER_RS03560 (WP_015810237.1, 1783 aa), DFER_RS03585 (WP_143828644.1, 1342 aa), DFER_RS03600 (WP_015810245.1, 1263 aa), DFER_RS04060 (WP_015810338.1, 1055 aa), DFER_RS05280 (WP_015810574.1, 425 aa), DFER_RS05815 (WP_015810682.1, 603 aa), DFER_RS05940 (WP_083769046.1, 796 aa), DFER_RS06615 (WP_015810843.1, 1668 aa), DFER_RS07740 (WP_015811068.1, 632 aa), DFER_RS07790 (WP_015811077.1, 601 aa), DFER_RS08620 (WP_015811242.1, 495 aa), DFER_RS08670 (WP_015811252.1, 341 aa), DFER_RS08675 (WP_015811253.1, 933 aa), DFER_RS09150 (WP_015811346.1, 892 aa), DFER_RS09435 (WP_015811401.1, 84 aa), DFER_RS09955 (WP_015811498.1, 1061 aa), DFER_RS09975 (WP_015811502.1, 693 aa), DFER_RS10090 (WP_015811525.1, 1437 aa), DFER_RS10170 (WP_015811541.1, 686 aa), DFER_RS10245 (WP_041734923.1, 640 aa), DFER_RS10365 (WP_015811580.1, 803 aa), DFER_RS10440 (WP_015811595.1, 362 aa), DFER_RS10610 (WP_015811629.1, 1019 aa), DFER_RS10745 (WP_015811658.1, 571 aa), DFER_RS11125 (WP_015811733.1, 713 aa), DFER_RS11255 (WP_015811756.1, 1296 aa), DFER_RS11520 (WP_229206235.1, 1169 aa), DFER_RS11570 (WP_015811818.1, 230 aa), DFER_RS12225 (WP_015811945.1, 1414 aa), DFER_RS12475 (WP_015811995.1, 1433 aa), DFER_RS12480 (WP_143828728.1, 231 aa), DFER_RS13115 (WP_041735072.1, 1203 aa), DFER_RS13120 (WP_015812123.1, 571 aa), DFER_RS13810 (WP_015812259.1, 725 aa), DFER_RS14450 (WP_015812388.1, 620 aa), DFER_RS14840 (WP_143828740.1, 904 aa), DFER_RS15570 (WP_015812604.1, 1346 aa), DFER_RS15575 (WP_041735184.1, 1358 aa), DFER_RS15585 (WP_015812606.1, 1348 aa), DFER_RS16375 (WP_015812764.1, 340 aa), DFER_RS17030 (WP_015812894.1, 1439 aa), DFER_RS17610 (WP_229206033.1, 952 aa), DFER_RS19685 (WP_229206053.1, 665 aa), DFER_RS20350 (WP_015813535.1, 720 aa), DFER_RS20355 (WP_015813536.1, 1068 aa), DFER_RS20370 (WP_229206066.1, 277 aa), DFER_RS20490 (WP_015813564.1, 755 aa), DFER_RS20940 (WP_015813651.1, 1386 aa), DFER_RS21255 (WP_015813710.1, 661 aa), DFER_RS21540 (WP_015813767.1, 1797 aa), DFER_RS22475 (WP_015813954.1, 1391 aa), DFER_RS22565 (WP_041735434.1, 759 aa), DFER_RS22585 (WP_143828785.1, 330 aa), DFER_RS22615 (WP_187293400.1, 977 aa), DFER_RS22640 (WP_015813989.1, 608 aa), DFER_RS24250 (WP_015814309.1, 657 aa), DFER_RS25985 (WP_041735507.1, 206 aa), DFER_RS26230 (WP_015814697.1, 1215 aa), DFER_RS26375 (WP_015814725.1, 736 aa), DFER_RS28265 (WP_015815093.1, 324 aa), DFER_RS28580 (WP_015815156.1, 646 aa), DFER_RS29010 (WP_012780148.1, 1003 aa), DFER_RS29015 (WP_050774596.1, 981 aa), DFER_RS29110 (WP_015811076.1, 394 aa), DFER_RS29115 (WP_015811156.1, 491 aa), DFER_RS29155 (WP_222837322.1, 530 aa), DFER_RS29160 (WP_187293448.1, 664 aa), DFER_RS29165 (WP_015811393.1, 647 aa), DFER_RS29170 (WP_015811419.1, 501 aa), DFER_RS29225 (WP_143828721.1, 341 aa), DFER_RS29290 (WP_015813196.1, 371 aa), DFER_RS29320 (WP_015814051.1, 543 aa), DFER_RS29420 (WP_050774738.1, 1335 aa), DFER_RS29425 (WP_050774739.1, 480 aa), DFER_RS30365 (WP_222837328.1, 317 aa), DFER_RS30565 (WP_015812802.1, 477 aa)
- CTD-B, Type IX system secreted protein, contains C-terminal sorting domain type B (COG6085): DFER_RS05135 (WP_015810546.1, 636 aa), DFER_RS05315 (WP_015810581.1, 735 aa), DFER_RS13265 (WP_015812151.1, 1152 aa), DFER_RS13290 (WP_015812156.1, 637 aa), DFER_RS18295 (WP_229206041.1, 919 aa), DFER_RS19735 (WP_015813415.1, 950 aa), DFER_RS19740 (WP_015813416.1, 968 aa), DFER_RS19910 (WP_015813450.1, 658 aa), DFER_RS19915 (WP_229206057.1, 554 aa), DFER_RS23885 (WP_015814236.1, 429 aa), DFER_RS28405 (WP_015815120.1, 662 aa)
Not found in this genome: CTD-C (COG6086)

Pathway or system: Type IX secretion/gliding motility system.
